Agmatine biosynthesis in Phytopseudomonas straminea

Class: Amine and polyamine biosynthesis. Proteins placed by automatic annotation (unreviewed entries).

Sub-pathway: agmatine from L-arginine
Step 1 of 1: arginine decarboxylase (EC 4.1.1.19). Genes: speA (SAMN05216372_11235, A0A1I1YT01)
  L-arginine + H(+) = agmatine + CO2 [RHEA:17641]
